Organism: Amborella trichopoda
Source: MapMan bin assignment (PLAZA 5.0)

Genes assigned to this bin (1):
- ATR0584G049

MapMan bin: Protein biosynthesis > organelle machinery > mitochondrial ribosome > small ribosomal subunit proteome > component mtRPS15
Identifier: 17.7.1.2.13
Parent bin: Protein biosynthesis > organelle machinery > mitochondrial ribosome > small ribosomal subunit proteome
